Organism: Rhizobium aethiopicum. Proteins placed by automatic annotation (unreviewed entries).

Member: lipid IVA 3-deoxy-D-manno-octulosonic acid transferase (EC 2.4.99.12). Genes: GGD53_001887 (A0A7W6Q890)
  lipid IVA (E. coli) + CMP-3-deoxy-beta-D-manno-octulosonate = alpha-Kdo-(2->6)-lipid IVA (E. coli) + CMP + H(+) [RHEA:28066]

Pathway: LPS core biosynthesis (bacterial outer membrane biogenesis) in Rhizobium aethiopicum.
